Nutrient uptake > nitrogen assimilation > ammonium assimilation > glutamine synthetase activities > plastidial glutamine synthetase (GLN2)
Brassica napus, MapMan bin assignment (PLAZA 5.0)

Identifier: 25.1.4.1.2
Parent bin: Nutrient uptake > nitrogen assimilation > ammonium assimilation > glutamine synthetase activities

Genes assigned to this bin (3):
- A04p09810
- A08p09830
- C04p43320
